# Carbohydrate metabolism > mannose metabolism > phosphomannose isomerase (PMI)

Organism: Trochodendron aralioides
Source: MapMan bin assignment (PLAZA 5.0)

Genes assigned to this bin (4):
TAR371G0613 TAR623G0829 TAR140G0001 TAR629G2539

Identifier: 3.6.1
Parent bin: Carbohydrate metabolism > mannose metabolism
